Carbohydrate-active enzymes of one genome, by CAZy family (locus or protein name [GenBank protein]).
Glycoside Hydrolases (GH) in 49 proteins; GlycosylTransferases (GT) in 48 proteins; Carbohydrate Esterases (CE) in 3 proteins; Auxiliary Activitys (AA) in 2 proteins; Carbohydrate-Binding Modules (CBM) in 12 proteins

GH1 (5): AM369_12935 [AWS59137.1]; AM369_24000 [AWS61164.1]; AM369_14930 (fragment) [AWS59483.1]; AM369_16335 [AWS59748.1]; AM369_00320 [AWS56818.1]
GH2 (2): AM369_22205 [AWS60829.1]; AM369_03975 (LacZ) [AWS57504.1]
GH3 (3): AM369_23650 [AWS61097.1]; AM369_19135 [AWS60258.1]; AM369_21945 [AWS60783.1]
GH4 (2): AM369_22415 [AWS60869.1]; AM369_10880 [AWS58760.1]
GH8 (1): AM369_13065 [AWS61361.1]
GH13 (3): AM369_19265 [AWS60282.1]; AM369_12630 [AWS59081.1]; AM369_14705 (TreC) [AWS59442.1]
GH18 (2): AM369_13000 [AWS59145.1]; AM369_01545 [AWS57047.1]
GH18+CBM12 (1): AM369_18330 [AWS60114.1]
GH18+CBM5 (1): AM369_05855 [AWS57843.1]
GH20 (2): AM369_14725 [AWS59446.1]; AM369_18375 [AWS60123.1]
GH23 (5): AM369_15545 [AWS61382.1]; AM369_22965 [AWS60969.1]; AM369_06655 [AWS57994.1]; AM369_08775 [AWS58374.1]; AM369_08995 [AWS58412.1]
GH23+CBM50+CBM50 (1): AM369_16565 [AWS59782.1]
GH24 (3): AM369_16460 [AWS59768.1]; AM369_09315 [AWS58473.1]; AM369_02505 [AWS57227.1]
GH31 (1): AM369_06400 [AWS57946.1]
GH32 (2): AM369_22745 [AWS60929.1]; AM369_08950 [AWS58403.1]
GH39 (1): AM369_20300 [AWS61421.1]
GH63 (1): AM369_22190 [AWS60826.1]
GH73 (1): AM369_02815 (FlgJ) [AWS57287.1]
GH75 (1): AM369_07930 [AWS61306.1]
GH77 (1): AM369_11090 [AWS58802.1]
GH102 (1): AM369_07555 [AWS58152.1]
GH103 (2): AM369_01685 [AWS57075.1]; AM369_05410 [AWS57767.1]
GH186 (1): AM369_21660 (MdoG) [AWS60727.1]
GHnc (2): AM369_03330 [AWS57384.1]; AM369_21870 (MltG) [AWS60768.1]
GT1 (1): AM369_15705 [AWS59629.1]
GT2 (11): AM369_20375 [AWS60485.1]; AM369_21665 [AWS60728.1]; AM369_20380 (fragment) [AWS60486.1]; AM369_23070 [AWS60990.1]; AM369_13055 (BcsA) [AWS59156.1]; AM369_02275 [AWS57183.1]; AM369_12035 [AWS58971.1]; AM369_05425 [AWS57770.1]; AM369_01970 [AWS57125.1]; AM369_12075 [AWS58979.1]; AM369_02265 [AWS57181.1]
GT4 (8): AM369_20275 [AWS60469.1]; AM369_20280 [AWS60470.1]; AM369_20370 [AWS60484.1]; AM369_20265 [AWS60467.1]; AM369_02270 [AWS57182.1]; AM369_12025 [AWS58969.1]; AM369_12055 [AWS58975.1]; AM369_12060 [AWS58976.1]
GT5 (1): AM369_11170 [AWS58816.1]
GT9 (6): AM369_12065 [AWS58977.1]; AM369_12040 [AWS58972.1]; AM369_12020 [AWS58968.1]; AM369_03875 [AWS57484.1]; AM369_12050 (RfaQ) [AWS58974.1]; AM369_12015 [AWS58967.1]
GT19 (1): AM369_07380 [AWS58119.1]
GT20 (1): AM369_14995 (fragment) [AWS59496.1]
GT26 (1): AM369_13175 [AWS59177.1]
GT28 (1): AM369_15965 (MurG) [AWS59678.1]
GT30 (1): AM369_12070 [AWS58978.1]
GT35 (2): AM369_11095 [AWS58803.1]; AM369_11165 [AWS58815.1]
GT44 (1): AM369_23885 (fragment) [AWS61143.1]
GT51 (4): AM369_10980 [AWS58780.1]; AM369_09625 [AWS58531.1]; AM369_08490 (MrcB) [AWS58321.1]; AM369_07480 (PbpC) [AWS58137.1]
GT56 (1): AM369_13165 [AWS59175.1]
GT73 (1): AM369_03885 [AWS57486.1]
GT83 (1): AM369_23085 [AWS60992.1]
GT119 (2): AM369_15960 [AWS59677.1]; AM369_18180 [AWS60090.1]
GT120 (1): AM369_13170 [AWS59176.1]
GT121 (3): AM369_12030 [AWS58970.1]; AM369_03880 [AWS57485.1]; AM369_09950 [AWS58591.1]
CE4+GH153 (1): AM369_05430 [AWS57771.1]
CE9 (1): AM369_18345 [AWS60117.1]
CE11 (1): AM369_15995 (LpxC) [AWS59684.1]
AA10 (1): AM369_05865 [AWS57845.1]
AA10+CBM73 (1): AM369_17665 [AWS59990.1]
CBM34+GH13 (1): AM369_17305 [AWS59921.1]
CBM48+GH13 (2): AM369_11185 [AWS58819.1]; AM369_11180 [AWS58818.1]
CBM50 (4): AM369_16280 [AWS59739.1]; AM369_02115 [AWS57153.1]; AM369_07920 [AWS58215.1]; AM369_01780 [AWS57092.1]
CBM50+CBM50 (1): AM369_14150 [AWS59345.1]

This is Serratia marcescens AR_0122.